EMBL GEMs Treponema azotonutricium ZAS 9, a genome-scale metabolic model of Treponema azotonutricium ZAS 9: subsystems with one or two reactions
The model file names no subsystems; reactions are grouped by the subsystem or pathway that their identifiers have in BiGG, VMH, KEGG or MetaCyc, so a group may be only a fragment of its pathway.

Urea cycle and metabolism of amino groups
- 4-Aminobutanal + H2O + Nicotinamide adenine dinucleotide phosphate → 4-Aminobutanoate + 2 H+ + Nicotinamide adenine dinucleotide phosphate - reduced in the cytosol. 4-Aminobutyraldehyde:NAD+ oxidoreductase (EC 1.2.1.3), encoded by WP_015710197.1.

Pentose and glucuronate interconversions
- 2 H2O + Alpha-L-Arabinan (3 subunits) → 3 L-Arabinose in the extracellular space. Alpha-N-arabinofuranosidase, encoded by WP_015712445.1.

Aminosugars metabolism
- N-Acetyl-D-glucosamine 6-phosphate ⇌ N-Acetyl-D-glucosamine 1-phosphate in the cytosol. Phosphoacetylglucosamine mutase (EC 5.4.2.3), no gene assigned.

Propanoate metabolism
- ATP + Coenzyme A + Propionate (n-C3:0) → AMP + Propanoyl-CoA + Diphosphate in the cytosol. Acetyl-CoA synthase (propionate) (EC 6.2.1.17), encoded by WP_015712395.1.
- Coenzyme A + Nicotinamide adenine dinucleotide + (S)-Methylmalonate semialdehyde → CO2 + Nicotinamide adenine dinucleotide - reduced + Propanoyl-CoA in the cytosol. (S)-Methylmalonate semialdehyde:NAD+ oxidoreductase (CoA-propanoylating) (EC 1.2.1.27), encoded by WP_015709749.1.

Nucleotides
- DAMP + DATP ⇌ 2 DADP in the cytosol. Adenylate kinase (d form), encoded by WP_015710636.1.
- ATP + H+ + Sulfate → Adenosine 5'-phosphosulfate + Diphosphate in the cytosol. Sulfate adenylyltransferase (EC 2.7.7.4), encoded by WP_015710293.1 and WP_043923248.1.

Coenzymes and prosthetic groups
- 5-amino-1-(5-phospho-D-ribosyl)imidazole + H2O → 4-Amino-5-hydroxymethyl-2-methylpyrimidine + Glycolaldehyde + 0.5 O2 + Phosphate in the cytosol. 4 amino 5 hydroxymethyl 2 methylpyrimidine synthetase, no gene assigned.

IMP Biosynthesis
- 5-amino-1-(5-phospho-D-ribosyl)imidazole + CO2 ⇌ 5-amino-1-(5-phospho-D-ribosyl)imidazole-4-carboxylate + H+ in the cytosol. Phosphoribosylaminoimidazole carboxylase (EC 4.1.1.21), encoded by WP_015712970.1.

TCA cycle
- Nicotinamide adenine dinucleotide + Dihydrolipoamide → H+ + Nicotinamide adenine dinucleotide - reduced + Lipoamide in the cytosol. Pyruvate dehydrogenase (dihydrolipoamide dehydrogenase) reversible (EC 1.8.1.4), encoded by WP_015712134.1.
- 2-Oxoglutarate + H+ + Lipoamide ⇌ CO2 + S Succinyldihydrolipoamide in the cytosol. Oxoglutarate dehydrogenase (lipoamide) (EC 1.2.4.2), no gene assigned.

Stickland Reaction
- 2-Oxoglutarate + D-Alanine ⇌ D-Glutamate + Pyruvate in the cytosol. D-alanine transaminase (EC 2.6.1.21), encoded by WP_015711239.1.

Tryptophan metabolism
- H2O + Nicotinamide adenine dinucleotide + Indole 3 acetaldehyde → 2 H+ + Nicotinamide adenine dinucleotide - reduced + Indole 3 acetate in the cytosol. Aldehyde dehydrogenase (indole-3-acetaldehyde, NAD) (EC 1.2.1.3), no gene assigned.
- 2-Oxoglutarate + L-Tryptophan ⇌ L-Glutamate + Indolepyruvate in the cytosol. Tryptophan transaminase (EC 2.6.1.27), encoded by WP_015711482.1 or WP_015712053.1.

Aromatic Compound degradation
- ATP + Coenzyme A + 4 H+ + Benzoate → AMP + Diphosphate + Benzoyl-CoA in the cytosol. Benzoate CoA ligase (EC 6.2.1.25), no gene assigned.
- Coenzyme A + 4 H+ + O-Succinylbenzoyl-CoA ⇌ Succinyl-CoA + Benzoyl-CoA in the cytosol. Benzoylsuccinyl-CoA thiolase, no gene assigned.

Glycine, serine and threonine metabolism
- Betaine aldehyde + H2O + Nicotinamide adenine dinucleotide → Glycine betaine + 2 H+ + Nicotinamide adenine dinucleotide - reduced in the cytosol. Betaine-aldehyde dehydrogenase (EC 1.2.1.8), no gene assigned.

Starch and sucrose metabolism
- H2O + Cellobiose → 2 D-Glucose in the cytosol. Beta-glucosidase (EC 3.2.1.74), encoded by WP_015712557.1 or WP_015713131.1.
- H2O + Maltose → 2 D-Glucose in the cytosol. Alpha glucosidase (EC 3.2.1.20), encoded by WP_015710219.1.

Cellulose Metabolism
- Phosphate + Cellobiose ⇌ D-Glucose 1-phosphate + D-Glucose in the cytosol. Cellobiose phosphorylase (EC 2.4.1.20), no gene assigned.

Other Amino Acid Metabolism
- Choline + Nicotinamide adenine dinucleotide → Betaine aldehyde + H+ + Nicotinamide adenine dinucleotide - reduced in the cytosol. Choline dehydrogenase (EC 1.1.1.1), encoded by WP_015710036.1.

Other function
- Choline + Flavin adenine dinucleotide oxidized → Betaine aldehyde + Flavin adenine dinucleotide reduced in the cytosol. Choline dehydrogenase  FAD dependent (EC 1.1.99.1), encoded by WP_015710235.1.

Transport, ABC system
- ATP [cytosol] + H2O [cytosol] + Choline sulfate [periplasm] → ADP [cytosol] + H+ [cytosol] + Phosphate [cytosol] + Choline sulfate [cytosol]. Choline sulfate ABC transporter, no gene assigned.

Alternate Carbon and Nitrogen source, Amines and Polyamines Metabolism
- H2O + Choline sulfate → Choline + H+ + Sulfate in the cytosol. CHOLINE-SULFATASE-RXN (EC 3.1.6.6), encoded by WP_015712300.1.

Membrane bioenergetics
- 2 H+ [cytosol] + 0.5 O2 [cytosol] + Menaquinol 7 [cytosol] → H2O [cytosol] + 2 H+ [extracellular space] + Menaquinone 7 [cytosol]. Menaquinol oxidase  71 protons, no gene assigned.
- H+ + Nicotinamide adenine dinucleotide - reduced + Menaquinone 7 → Nicotinamide adenine dinucleotide + Menaquinol 7 in the cytosol. NADH dehydrogenase  Menaquinone 7  no proton, encoded by WP_015712636.1.

Pyrimidine catabolism
- 5,6-dihydrouracil + H2O → H+ + N-Carbamoyl-beta-alanine in the cytosol. Dihydropyrimidinase (5,6-dihydrouracil) (EC 3.5.2.2), encoded by WP_083820312.1.
- 2 H+ + H2O + N-Carbamoyl-beta-alanine → Beta-Alanine + CO2 + Ammonium in the cytosol. B-ureidopropionase (EC 3.5.1.6), no gene assigned.

Polyprenyl Metabolism
- Farnesyl diphosphate + 7 Isopentenyl diphosphate → 7 Diphosphate + All trans Decaprenyl diphosphate in the cytosol. Decaprenyl synthase (EC 2.5.1.91), encoded by WP_015711341.1.
- Isopentenyl diphosphate + All trans Decaprenyl diphosphate → Diphosphate + Undecaprenyl diphosphate in the cytosol. Undecaprenyl-diphosphate synthase, encoded by WP_015711341.1.

Valine, leucine and isoleucine degradation
- H2O + 2-Methylprop-2-enoyl-CoA → (S)-3-Hydroxyisobutyryl-CoA in the cytosol. 3-hydroxyacyl-CoA dehydratase (3-hydroxyisobutyryl-CoA) (mitochondria) (EC 4.2.1.17), no gene assigned.

Fatty Acid Degradation
- ATP + Coenzyme A + Tetradecanoate (n-C14:0) → AMP + Diphosphate + Tetradecanoyl-CoA (n-C14:0CoA) in the cytosol. Fatty acid  CoA ligase  tetradecanoate, encoded by WP_015710213.1.

Glucan Metabolism
- 3 H2O + Beta-1,3/1,4-glucan (Barley, n=4, Glc beta1->3,4 Glc) → 4 D-Glucose in the cytosol. Glucan hydrolysis by beta-1,4- and beta-1,3 glucosidase, encoded by WP_015710848.1 or WP_015712557.1 or WP_015713131.1.
- 5 H2O + Beta-1,3/1,4-glucan (Barley, n=6, Glc beta1->3,4 Glc) → 6 D-Glucose in the cytosol. Glucan hydrolysis by beta-1,4- and beta-1,3 glucosidase, encoded by WP_015710848.1 or WP_015712557.1 or WP_015713131.1.

Glyoxylate Metabolism
- 2 Glyoxylate + H+ → 2-Hydroxy-3-oxopropanoate + CO2 in the cytosol. Glyoxalate carboligase (EC 4.1.1.47), encoded by WP_015711929.1.
- ATP + (R)-Glycerate → 3-Phospho-D-glycerate + ADP + H+ in the cytosol. Glycerate kinase (EC 2.7.1.31), encoded by WP_015710511.1.

Glyoxylate and dicarboxylate metabolism
- Glycolate + O2 → Glyoxylate + Hydrogen peroxide in the cytosol. Glycolate oxidase (EC 1.1.3.15), no gene assigned.
- Glyoxylate + H2O + Nicotinamide adenine dinucleotide → 2 H+ + Nicotinamide adenine dinucleotide - reduced + Oxalate in the cytosol. Glyoxylate oxidase, encoded by WP_015710197.1.

Calvin cycle/Pentose phosphate pathway
- (R)-S-Lactoylglutathione ⇌ Reduced glutathione + Methylglyoxal in the cytosol. Glyoxalase I; Ni-dependent (EC 4.4.1.5), no gene assigned.

Glutathione metabolism
- 2 Reduced glutathione + Hydrogen peroxide → Oxidized glutathione + 2 H2O in the cytosol. Glutathione peridoxase (EC 1.11.1.9), encoded by WP_015710341.1 or WP_015711979.1.

Lipids
- Nicotinamide adenine dinucleotide + 3-Hydroxy-2-methylpropanoate → H+ + Nicotinamide adenine dinucleotide - reduced + S Methylmalonate semialdehyde in the cytosol. 3 hydroxyacyl CoA dehydrogenase, no gene assigned.

Laminarine Metabolism
- H2O + Laminaribiose → 2 D-Glucose in the cytosol. Laminaribiase, encoded by WP_015712557.1 or WP_015713131.1.
- 14 H2O + Laminarin (n=30 repeat units, beta -1,3 glc) → 15 Laminaribiose in the extracellular space. Laminarinase (extracellular), encoded by WP_015710848.1.

1 2 Propanediol Catabolism
- Coenzyme A + Nicotinamide adenine dinucleotide + Propanal ⇌ H+ + Nicotinamide adenine dinucleotide - reduced + Propanoyl-CoA in the cytosol. Methylmalonate-semialdehyde dehydrogenase (propanol) (EC 1.2.1.87), encoded by WP_015709749.1.

Inositol Metabolism
- Coenzyme A + Malonate semialdehyde + Nicotinamide adenine dinucleotide → Acetyl-CoA + CO2 + Nicotinamide adenine dinucleotide - reduced in the cytosol. Methylmalonate-semialdehyde dehydrogenase (malonic semialdehyde) (EC 1.2.1.27), encoded by WP_015709749.1.

Nicotinate and nicotinamide metabolism
- H+ + Nicotinate + 5-Phospho-alpha-D-ribose 1-diphosphate → Nicotinate D-ribonucleotide + Diphosphate in the cytosol. NAPRTase (EC 2.4.2.11), encoded by WP_015711095.1.

Purine metabolism
- ATP + IDP → ADP + ITP in the cytosol. Nucleoside diphosphate kinase  ATPIDP (EC 2.7.4.6), encoded by WP_015709856.1.

Nitrogen metabolism
- Ubiquinol-8 [cytosol] + Nitrate [periplasm] → Ubiquinone-8 [cytosol] + H2O [periplasm] + Nitrite [periplasm]. Nitrate reductase (Ubiquinol-8), no gene assigned.
- 3 Menaquinol 8 [cytosol] + 2 H+ [periplasm] + Nitrite [periplasm] → 3 Menaquinone 8 [cytosol] + 2 H2O [periplasm] + Ammonium [periplasm]. Nitrite Reductase (Menaquinole-8, periplasm), no gene assigned.

Biomass and maintenance functions
- ATP + H2O → ADP + H+ + Phosphate in the cytosol. Nucleoside-triphosphatase (ATP) (EC 3.6.4.9), encoded by WP_015709838.1 or WP_015710984.1 or WP_083820343.1.
- ATP + H2O → ADP + H+ + Phosphate in the cytosol. ATP maintenance requirement (EC 3.6.1.15, 3.6.1.3, 3.6.1.5), spontaneous (no gene).

Photorespiration/Glyoxylate Degredation
- H+ + Oxalate → CO2 + Formate in the cytosol. Oxalate decarboxylase (EC 4.1.1.2), encoded by WP_015710393.1.

Folate biosynthesis
- Chorismate + Ammonium → 4-amino-4-deoxychorismate + H2O in the cytosol. PABB (EC 2.6.1.85), no gene assigned.

Respiration
- ATP + Diphosphate → ADP + Inorganic triphosphate in the cytosol. Polyphosphate kinase, encoded by WP_015710649.1.

CoA Biosynthesis
- D-4'-Phosphopantothenate + ATP + L-Cysteine → N-((R)-4-Phosphopantothenoyl)-L-cysteine + AMP + H+ + Diphosphate in the cytosol. 4'-Phosphopantothenate:L-cysteine ligase (EC 6.3.2.5), no gene assigned.

Vitamin B6 metabolism
- O2 + Pyridoxine → Hydrogen peroxide + Pyridoxal in the cytosol. Pyridoxine oxidase (EC 1.4.3.5), no gene assigned.

Raffinose Metabolism
- H2O + Raffinose → D-Fructose + Melibiose in the cytosol. Raffinose hydrolyzing enzyme (EC 3.2.1.26), encoded by WP_015709791.1.

PEP-dependent transporter
- Phosphoenolpyruvate [cytosol] + D-Sorbitol [extracellular space] → Pyruvate [cytosol] + D-Sorbitol 6-phosphate [cytosol]. D-sorbitol transport via PEP:Pyr PTS, no gene assigned.

Secondary transporters
- H+ [extracellular space] + D-Sorbitol [extracellular space] → H+ [cytosol] + D-Sorbitol [cytosol]. D sorbitol transport in via proton symport, no gene assigned.

Glycogen and sucrose metabolism
- D-Fructose 6-phosphate + UDPglucose → H+ + Sucrose 6-phosphate + UDP in the cytosol. Sucrose phosphate synthase (EC 2.4.1.14), no gene assigned.

FUM transport
- Succinate [cytosol] + Fumarate [extracellular space] ⇌ Fumarate [cytosol] + Succinate [extracellular space]. Succinate:fumarate antiporter, no gene assigned.

Sulfur Cysteine and methionine metabolism
- 8 H+ + Sulfite + 6 Reduced ferredoxin → 3 H2O + Hydrogen sulfide + 6 Oxidized ferredoxin in the cytosol. Ferredoxin-sulfite reductase (EC 1.8.7.1), no gene assigned.

Lipopolysaccharide biosynthesis
- DTDP-L-rhamnose + Nicotinamide adenine dinucleotide phosphate ⇌ DTDP-4-dehydro-6-deoxy-L-mannose + H+ + Nicotinamide adenine dinucleotide phosphate - reduced in the cytosol. DTDP-4-dehydrorhamnose reductase (EC 1.1.1.133), encoded by WP_015712510.1.

Glycine, serine, alanine, and threonine metabolism
- L-Allo-threonine → Acetaldehyde + Glycine in the cytosol. L-allo-Threonine Aldolase (EC 4.1.2.5), encoded by WP_015710391.1.
- L-Threonine → Acetaldehyde + Glycine in the cytosol. Threonine aldolase (EC 4.1.2.5), encoded by WP_015710391.1.

ATP-driven transport
- ATP [cytosol] + H2O [cytosol] + L-Threonine [extracellular space] → ADP [cytosol] + H+ [cytosol] + Phosphate [cytosol] + L-Threonine [cytosol]. L-threonine transport via ABC system, encoded by WP_015710674.1 and WP_015710678.1 and WP_015712180.1 and WP_015712181.1 and WP_015712182.1.

Thiamine metabolism
- H2O + Thiamin → 4-Amino-5-hydroxymethyl-2-methylpyrimidine + 4-Methyl-5-(2-hydroxyethyl)-thiazole + H+ in the cytosol. Thiaminase (EC 3.5.99.2), no gene assigned.